Peptidoglycan biosynthesis - Bengtsoniella intestinalis
KEGG pathway bie00550
Organism: Bengtsoniella intestinalis (Prokaryotes > Bacteria > Clostridia > Bengtsoniella)
Genes are placed on KEGG's reference pathway by orthology. The organism may not use every step.
Only part of this genome's gene assignments is listed here.
Class: Metabolism > Glycan biosynthesis and metabolism

[Reactions]
UDP-N-acetyl-3-(1-carboxyvinyl)-D-glucosamine => UDP-N-acetylmuramate. UDP-N-acetylmuramate + NAD+ <=> UDP-N-acetyl-3-(1-carboxyvinyl)-D-glucosamine + NADH + H+ (R03191, EC 1.3.1.98). Catalysed by UDP-N-acetylmuramate dehydrogenase: murB (RFF05_16550).
UDP-N-acetylmuramate => UDP-N-acetylmuramoyl-L-alanine. ATP + UDP-N-acetylmuramate + L-Alanine <=> ADP + Orthophosphate + UDP-N-acetylmuramoyl-L-alanine (R03193, EC 6.3.2.8). Catalysed by UDP-N-acetylmuramate--alanine ligase: murC (RFF05_17145).
UDP-N-acetylmuramoyl-L-alanine => UDP-N-acetylmuramoyl-L-alanyl-D-glutamate. ATP + UDP-N-acetylmuramoyl-L-alanine + D-Glutamate <=> ADP + Orthophosphate + UDP-N-acetylmuramoyl-L-alanyl-D-glutamate (R02783, EC 6.3.2.9). Catalysed by UDP-N-acetylmuramoylalanine--D-glutamate ligase: murD (RFF05_17550).
UDP-N-acetylmuramoyl-L-alanyl-gamma-D-glutamyl-L-lysine + D-Alanyl-D-alanine => UDPMurNAc(oyl-L-Ala-D-gamma-Glu-L-Lys-D-Ala-D-Ala). ATP + UDP-N-acetylmuramoyl-L-alanyl-gamma-D-glutamyl-L-lysine + D-Alanyl-D-alanine <=> ADP + Orthophosphate + UDPMurNAc(oyl-L-Ala-D-gamma-Glu-L-Lys-D-Ala-D-Ala) (R04573, EC 6.3.2.10). Catalysed by UDP-N-acetylmuramoyl-tripeptide--D-alanyl-D-alanine ligase: murF (RFF05_00815).
UDPMurNAc(oyl-L-Ala-D-gamma-Glu-L-Lys-D-Ala-D-Ala) + di-trans,poly-cis-Undecaprenyl phosphate => MurAc(oyl-L-Ala-D-gamma-Glu-L-Lys-D-Ala-D-Ala)-diphospho-undecaprenol. UDPMurNAc(oyl-L-Ala-D-gamma-Glu-L-Lys-D-Ala-D-Ala) + di-trans,poly-cis-Undecaprenyl phosphate <=> UMP + MurAc(oyl-L-Ala-D-gamma-Glu-L-Lys-D-Ala-D-Ala)-diphospho-undecaprenol (R05629, EC 2.7.8.13). Catalysed by phospho-N-acetylmuramoyl-pentapeptide-transferase: mraY (RFF05_15365).
UDP-N-acetylmuramoyl-L-alanyl-gamma-D-glutamyl-meso-2,6-diaminopimelate + D-Alanyl-D-alanine => UDP-N-acetylmuramoyl-L-alanyl-D-glutamyl-6-carboxy-L-lysyl-D-alanyl-D-alanine. ATP + UDP-N-acetylmuramoyl-L-alanyl-gamma-D-glutamyl-meso-2,6-diaminopimelate + D-Alanyl-D-alanine <=> ADP + Orthophosphate + UDP-N-acetylmuramoyl-L-alanyl-D-glutamyl-6-carboxy-L-lysyl-D-alanyl-D-alanine (R04617, EC 6.3.2.10). Catalysed by UDP-N-acetylmuramoyl-tripeptide--D-alanyl-D-alanine ligase: murF.
UDP-N-acetylmuramoyl-L-alanyl-D-glutamyl-6-carboxy-L-lysyl-D-alanyl-D-alanine + di-trans,poly-cis-Undecaprenyl phosphate => Undecaprenyl-diphospho-N-acetylmuramoyl-L-alanyl-D-glutamyl-meso-2,6-diaminopimeloyl-D-alanyl-D-alanine. UDP-N-acetylmuramoyl-L-alanyl-D-glutamyl-6-carboxy-L-lysyl-D-alanyl-D-alanine + di-trans,poly-cis-Undecaprenyl phosphate <=> UMP + Undecaprenyl-diphospho-N-acetylmuramoyl-L-alanyl-D-glutamyl-meso-2,6-diaminopimeloyl-D-alanyl-D-alanine (R05630, EC 2.7.8.13). Catalysed by phospho-N-acetylmuramoyl-pentapeptide-transferase: mraY.
UDP-N-acetyl-3-(1-carboxyvinyl)-D-glucosamine => UDP-N-acetylmuramate. UDP-N-acetylmuramate + NADP+ <=> UDP-N-acetyl-3-(1-carboxyvinyl)-D-glucosamine + NADPH + H+ (R03192, EC 1.3.1.98). Catalysed by UDP-N-acetylmuramate dehydrogenase: murB.

[Other genes on the map]
ftsW (RFF05_15370): peptidoglycan glycosyltransferase [K03588; EC 2.4.99.28]
RFF05_10785: penicillin-binding transpeptidase domain-containing protein [K05515; EC 3.4.16.4]
RFF05_11920: M15 family metallopeptidase [K07260; EC 3.4.17.14]
RFF05_15355: penicillin-binding transpeptidase domain-containing protein [K08384]
